Organism: Oryza sativa ssp. japonica
Source: MapMan bin assignment (PLAZA 5.0)

ER export (38):
- LOC4343141 (uncharacterized LOC4343141)
- LOC4329971 (uncharacterized LOC4329971)
- LOC4345819 (protein transport protein SEC23 C)
- LOC4342949 (uncharacterized LOC4342949)
- LOC4327708 (GTP-binding protein SAR1A)
- LOC4350517 (protein transport protein SEC24 B)
- LOC4347521 (transmembrane emp24 domain-containing protein p24beta2)
- LOC4352510 (small COPII coat GTPase SAR1A)
- LOC9266914 (uncharacterized LOC9266914)
- LOC4333064 (uncharacterized LOC4333064)
- LOC107277290 (transmembrane emp24 domain-containing protein p24delta4)
- LOC4344005 (transmembrane emp24 domain-containing protein p24delta9)
- LOC4326797 (small COPII coat GTPase SAR1A)
- LOC4330850 (transmembrane emp24 domain-containing protein p24delta3)
- LOC4334673 (protein transport protein SEC13 homolog B)
- LOC4346143 (transmembrane emp24 domain-containing protein p24beta2)
- LOC4328228 (protein transport protein SEC13 homolog B)
- LOC4334068 (protein transport protein SEC23 G)
- LOC4336326 (uncharacterized LOC4336326)
- LOC4347237 (transmembrane emp24 domain-containing protein p24delta4)
- LOC4340456 (transmembrane emp24 domain-containing protein p24delta3)
- LOC4344154 (protein transport protein SEC31 homolog B)
- LOC4346489 (uncharacterized LOC4346489)
- LOC4344075 (uncharacterized LOC4344075)
- LOC4350905 (SEC12-like protein 2)
- LOC4334998 (protein transport protein SEC24 A)
- LOC4334079 (transmembrane emp24 domain-containing protein p24beta3)
- LOC4332955 (transmembrane emp24 domain-containing protein p24delta9)
- LOC4327685
- LOC4340041 (protein cornichon homolog 4)
- LOC4350403 (protein transport protein SEC23 E)
- LOC4328009 (protein transport protein SEC16A homolog)
- LOC4340541 (GTP-binding protein SAR2)
- LOC4347283 (protein transport protein SEC23 C)
- LOC4352293 (protein cornichon homolog 2-like)
- LOC4352115 (protein transport protein SEC24 B)
- LOC4339861 (protein transport protein SEC16A homolog)
- LOC4323988

Golgi-ER retrograde (40):
LOC4329152, LOC4334786, LOC4332678, LOC4333886, LOC4339163, LOC4334335, LOC4338376, LOC4330726, LOC4349913, LOC4327409, LOC4343420, LOC4328693, LOC4341798, LOC4339020, LOC4326147, LOC4350496, LOC4339403, LOC4336967, LOC4342665, LOC4333885, LOC4350690, LOC4345726, LOC4327378, LOC9267932, LOC4326915,
LOC4338375, LOC107275316, LOC4352423, LOC4349884, LOC4327897, LOC9267023, LOC4336024, LOC4346440, LOC4337189, Os12g0439700, LOC4335613, LOC4332129, LOC4345237, LOC4340097, LOC4328694

Post-Golgi (251):
LOC4324146, LOC4330379, LOC4346309, LOC4351274, LOC4342644, LOC4325070, LOC4334355, LOC107276116, LOC4343293, LOC4342063, LOC4326171, LOC4331646, LOC4344040, LOC4333608, LOC4324687, LOC4325347, LOC4342159, LOC4339623, LOC4342802, LOC4328974, LOC4332692, LOC4341888, LOC107277179, LOC4338357, LOC4331733,
LOC4331882, LOC4334954, LOC4332931, LOC4339322, LOC4325049, LOC4342836, LOC4338812, LOC4345310, LOC4349126, LOC4337236, LOC4346744, LOC4351323, LOC4336316, LOC4331906, LOC4339324, LOC4334331, LOC4324036, LOC4347731, LOC4324247, LOC4331607, LOC4338980, LOC4337419, LOC107276534, LOC4345610, LOC4325738,
LOC4346233, LOC4331503, LOC4343711, LOC4351534, LOC4338640, LOC107276918, LOC4336117, LOC4332139, LOC4334384, LOC4330061, LOC4347642, LOC9267670, LOC4329226, LOC9270756, LOC4348463, LOC4343429, LOC4345680, LOC4332038, LOC4332418, Os01g0827400, LOC9270026, LOC4344478, LOC9271804, LOC4326864, LOC4339517,
LOC4347651, LOC4331172, LOC4332330, LOC4330446, LOC4339929, LOC9269169, LOC4344294, LOC4326208, LOC4330985, LOC4335134, LOC4342745, LOC4339157, LOC4331049, LOC4346340, LOC4327678, LOC4333909, LOC4337547, LOC4345167, LOC4341636, LOC4345488, LOC4347872, LOC4329538, CCZ1, LOC4334539, LOC4342638,
LOC4348958, LOC4337073, LOC4324856, LOC4324984, LOC4337555, LOC4349482, LOC4327478, LOC4328177, LOC4334356, LOC4326400, LOC4342746, LOC4330514, LOC4329190, LOC9272429, LOC4330669, LOC4334042, LOC4334436, LOC4324331, LOC4341539, LOC4338904, LOC4331097, LOC4334472, LOC4327591, LOC4340249, LOC4331745,
LOC4334590, LOC4329809, LOC4326321, LOC4335642, LOC4339592, LOC4345231, LOC4345157, LOC4331370, LOC4341555, LOC4345560, LOC4336482, LOC4349518, LOC4345791, LOC4324171, LOC4331953, LOC4351755, LOC4327594, LOC4343612, LOC4349288, OsGNOM1, LOC4333881, LOC4324461, LOC9267478, LOC4347577, LOC4350806,
LOC4347065, LOC4332427, LOC4350802, LOC4348795, LOC4352459, LOC4330565, LOC4333662, LOC4339401, LOC4341748, LOC4334823, LOC4342134, LOC4331060, LOC4339021, LOC4349921, LOC4342895, LOC107275822, LOC4344016, LOC4343206, LOC4328103, Os01g0232400, LOC9270690, LOC4334064, LOC4335201, LOC4349878, LOC4339042,
LOC4347541, LOC4352862, LOC4328473, LOC4346046, LOC4341413, LOC4329228, LOC4332864, LOC4343931, LOC4345072, LOC4324623, LOC4327713, LOC4352222, LOC4326280, LOC4328629, LOC4332756, LOC4340278, LOC4334545, LOC4324558, LOC4346013, LOC4324975, LOC4324675, LOC4340257, LOC4344807, LOC4326602, LOC4339549,
LOC4349546, LOC4352428, LOC4345460, LOC4352484, Os09g0408000, LOC4331238, LOC4342474, LOC4330486, LOC4348376, LOC4328159, LOC4339340, LOC4341266, LOC4334746, LOC4330181, LOC4327180, LOC4352920, LOC4334619, LOC4341838, LOC4327418, Os11g0107600, LOC4325946, LOC4334742, LOC4336957, LOC4330214, LOC4332409,
LOC4324304, LOC4348725, LOC4329625, LOC4338648, LOC4346842, LOC4339450, LOC4326267, LOC4326813, LOC4328144, LOC4347020, LOC4339486, LOC4343440, Os03g0265700, LOC4344388, LOC4323876, LOC9272269, LOC4333120, LOC4323889, LOC9267986, LOC4345049, LOC4327326, LOC4346700, LOC4346088, LOC4341771, LOC4346168,
LOC4346463

Endocytic (69):
LOC107275600, LOC107275623, LOC107275709, LOC107276137, LOC4324542, LOC4324745, LOC4325877, LOC4326798, LOC4327163, LOC4327586, LOC4327592, LOC4327673, LOC4327840, LOC4327852, LOC4327935, LOC4328363, LOC4328370, LOC4328374, LOC4328575, LOC4328954, LOC4328993, LOC4329866, LOC4330406, LOC4331267, LOC4331337,
LOC4331873, LOC4332300, LOC4332301, LOC4333290, LOC4333538, LOC4333874, LOC4334459, LOC4336533, LOC4337342, LOC4337536, LOC4338463, LOC4338483, LOC4339089, LOC4339094, LOC4340850, LOC4340925, LOC4341494, LOC4341638, LOC4341894, LOC4342097, LOC4342791, LOC4343683, LOC4344467, LOC4344788, LOC4346566,
LOC4347767, LOC4348891, LOC4348926, LOC4348999, LOC4349099, LOC4349503, LOC4349586, LOC4349637, LOC4350004, LOC4350961, LOC4351205, LOC4351360, LOC4352271, LOC9266052, LOC9267268, LOC9269587, LOC9271691, Os01g0827200, Os12g0416500

Exocytic (51):
LOC4347167, LOC4349875, LOC4351562, LOC4326960, LOC4331721, LOC4336849, LOC9269642, LOC4343638, LOC9271905, LOC4343617, LOC4335639, LOC4325047, LOC4334486, LOC4346124, LOC4327734, LOC4339086, LOC4329434, LOC4337877, LOC4342659, LOC4335834, LOC107277085, LOC4338906, LOC9268636, LOC9269266, LOC4333331,
LOC4333493, LOC4326316, LOC4351857, LOC107276205, LOC9266378, LOC4328305, LOC4327836, LOC4348622, LOC4327524, LOC4349830, LOC4337464, LOC4350603, LOC4326480, LOC107276246, LOC4350755, LOC4335414, LOC4342707, LOC4326837, LOC4350273, LOC4339247, LOC4327975, OsEXO70X1, LOC4345249, LOC4341952, LOC107275834,
LOC4327525

MapMan bin: Vesicle trafficking
Identifier: 22
Child terms with annotated genes: Vesicle trafficking > ER export trafficking (38); Vesicle trafficking > Golgi-ER retrograde trafficking (40); Vesicle trafficking > post-Golgi trafficking (251); Vesicle trafficking > endocytic trafficking (69); Vesicle trafficking > exocytic trafficking (51)
